Organism: Catenaria anguillulae PL171. Proteins placed by automatic annotation (unreviewed entries).

Sub-pathway: L-threonine from L-aspartate
Step 3 of 5: homoserine dehydrogenase (EC 1.1.1.3). Genes: BCR44DRAFT_1493603 (A0A1Y2HCN2)
  L-homoserine + NADP(+) = L-aspartate 4-semialdehyde + NADPH + H(+) [RHEA:15761]
Step 4 of 5: homoserine kinase (EC 2.7.1.39). Genes: BCR44DRAFT_1498647 (A0A1Y2HQM8)
  L-homoserine + ATP = O-phospho-L-homoserine + ADP + H(+) [RHEA:13985]

Not placed at a step:
Other members. Genes: BCR44DRAFT_1426735 (A0A1Y2I2A4)

Pathway: L-threonine biosynthesis (amino-acid biosynthesis) in Catenaria anguillulae PL171.
